Isopentenyl diphosphate biosynthesis via DXP pathway in Glutamicibacter soli

Class: Isoprenoid biosynthesis. Proteins placed by automatic annotation (unreviewed entries).

Sub-pathway: isopentenyl diphosphate from 1-deoxy-D-xylulose 5-phosphate
Step 1 of 6: 1-deoxy-D-xylulose-5-phosphate reductoisomerase (EC 1.1.1.267). Genes: dxr (C1H84_04465, A0A365YJ02)
  2-C-methyl-D-erythritol 4-phosphate + NADP(+) = 1-deoxy-D-xylulose 5-phosphate + NADPH + H(+) [RHEA:13717]
Step 3 of 6: 4-(cytidine 5'-diphospho)-2-C-methyl-D-erythritol kinase (EC 2.7.1.148). Genes: ispE (C1H84_05400, A0A365YJL2)
  4-CDP-2-C-methyl-D-erythritol + ATP = 4-CDP-2-C-methyl-D-erythritol 2-phosphate + ADP + H(+) [RHEA:18437]
Step 4 of 6: 2-C-methyl-D-erythritol 2,4-cyclodiphosphate synthase (EC 4.6.1.12); 2-C-methyl-D-erythritol 4-phosphate cytidylyltransferase (EC 2.7.7.60). Genes: ispDF (C1H84_14070, A0A365YD43)
  4-CDP-2-C-methyl-D-erythritol 2-phosphate = 2-C-methyl-D-erythritol 2,4-cyclic diphosphate + CMP [RHEA:23864]
  2-C-methyl-D-erythritol 4-phosphate + CTP + H(+) = 4-CDP-2-C-methyl-D-erythritol + diphosphate [RHEA:13429]
Step 5 of 6: (E)-4-hydroxy-3-methylbut-2-enyl-diphosphate synthase (flavodoxin) (EC 1.17.7.3). Genes: ispG (C1H84_04440, A0A365YJ03)
  (2E)-4-hydroxy-3-methylbut-2-enyl diphosphate + oxidized [flavodoxin] + H2O + 2 H(+) = 2-C-methyl-D-erythritol 2,4-cyclic diphosphate + reduced [flavodoxin] [RHEA:43604]
Step 6 of 6: 4-hydroxy-3-methylbut-2-enyl diphosphate reductase (EC 1.17.7.4). Genes: ispH (C1H84_03455, A0A365YPN9)
  dimethylallyl diphosphate + 2 oxidized [2Fe-2S]-[ferredoxin] + H2O = (2E)-4-hydroxy-3-methylbut-2-enyl diphosphate + 2 reduced [2Fe-2S]-[ferredoxin] + 2 H(+) [RHEA:24825]
  isopentenyl diphosphate + 2 oxidized [2Fe-2S]-[ferredoxin] + H2O = (2E)-4-hydroxy-3-methylbut-2-enyl diphosphate + 2 reduced [2Fe-2S]-[ferredoxin] + 2 H(+) [RHEA:24488]
